RNA processing > organelle machinery > RNA modification > C-to-U RNA editing > PPR-type RNA editing factor activities > RNA editing factor (ELI1)
Cardamine hirsuta, MapMan bin assignment (PLAZA 5.0)

Identifier: 16.11.3.3.4.47
Parent bin: RNA processing > organelle machinery > RNA modification > C-to-U RNA editing > PPR-type RNA editing factor activities

Genes assigned to this bin (1):
- CARHR245760
